Fatty acid beta-oxidation in Paenibacillus lutimineralis

Class: Lipid metabolism. Proteins placed by automatic annotation (unreviewed entries).

Member: 3-hydroxyacyl-CoA dehydrogenase (EC 1.1.1.35). Genes: EI981_15970 (A0A3Q9IC73)
  a (3S)-3-hydroxyacyl-CoA + NAD(+) = a 3-oxoacyl-CoA + NADH + H(+) [RHEA:22432]
